Viral life cycle - HIV-1 - Parascardovia denticolens
KEGG pathway pdo03250
Organism: Parascardovia denticolens (Prokaryotes > Bacteria > Actinomycetota > Parascardovia)
Derived from the reference map by orthology, which does not show that the pathway is active here.
Class: Genetic Information Processing > Information processing in viruses

[Genes]
* PSDT_1076: peptidyl-prolyl cis-trans isomerase [K03767; EC 5.2.1.8]
